Organism: Medicago truncatula
Source: MapMan bin assignment (PLAZA 5.0)

Putrescine biosynthesis (6):
Medtr3g114890, Medtr4g072020, Medtr4g110140, Medtr4g112810, Medtr2g086600, Medtr3g114870

Spermidine biosynthesis (15):
Medtr0003s0660, Medtr0076s0020, Medtr1g015300, Medtr1g028360, Medtr2g020990, Medtr3g091090, Medtr3g104960, Medtr4g118320, Medtr5g006140, Medtr5g034470, Medtr7g018290, Medtr7g018310, Medtr7g018320, Medtr8g063940, Medtr8g069905

Cadaverine biosynthesis (3):
Medtr4g068240, Medtr4g068230, Medtr4g068270

Conjugation (10):
Medtr1g049370, Medtr3g465880, Medtr3g465910, Medtr3g465930, Medtr3g465980, Medtr3g465990, Medtr4g055170, Medtr4g097090, Medtr4g127650, Medtr6g053810

Degradation (12):
Medtr3g449620, Medtr5g090300, Medtr1g104550, Medtr3g064370, Medtr2g039160, Medtr4g117610, Medtr3g080500, Medtr4g117660, Medtr4g117670, Medtr4g045887, Medtr3g033000, Medtr1g104590

MapMan bin: Polyamine metabolism
Identifier: 8
Child terms with annotated genes: Polyamine metabolism > putrescine biosynthesis (6); Polyamine metabolism > spermidine biosynthesis (15); Polyamine metabolism > cadaverine biosynthesis (3); Polyamine metabolism > polyamine conjugation (10); Polyamine metabolism > polyamine degradation (12)
